JAK-STAT signaling pathway - Lemur catta (Ring-tailed lemur)
KEGG pathway lcat04630
Organism: Lemur catta (Ring-tailed lemur) (Eukaryotes > Animals > Mammals > Primates)
Derived from the reference map by orthology, which does not show that the pathway is active here.
Class: Environmental Information Processing > Signal transduction

The Janus kinase/signal transducers and activators of transcription (JAK/STAT) pathway is one of a handful of pleiotropic cascades used to transduce a multitude of signals for development and homeostasis in animals, from humans to flies. In mammals, the JAK/STAT pathway is the principal signaling mechanism for a wide array of cytokines and growth factors. Following the binding of cytokines to their cognate receptor, STATs are activated by members of the JAK family of tyrosine kinases. Once activated, they dimerize and translocate to the nucleus and modulate the expression of target genes. In addition to the activation of STATs, JAKs mediate the recruitment of other molecules such as the MAP kinases, PI3 kinase etc. These molecules process downstream signals via the Ras-Raf-MAP kinase and PI3 kinase pathways which results in the activation of additional transcription factors.

Interactions and regulation (reference wiring, genes placed by orthology):
Key: -> activation, -| inhibition, => induced expression, =| repressed expression, --- binding, -+- dissociation, ..> indirect effect, -/- lost interaction, ... state change.
IL2 group (IL2, IL4, IL7, IL9, IL15, IL21, TSLP) -> the complex of IL2RA group (IL2RA, IL2RB, IL2RG, IL4R, IL7R, IL9R, IL15RA, IL21R, CRLF2) + JAK1/JAK3
the complex of IL2RA group + JAK1/JAK3 -> STAT1 group (STAT1, STAT3, STAT5B, STAT6, 123620959 [STAT5A]) (phosphorylation)
STAT1 group ... STAT1 group
STAT1 group => CISH; SOCS1 group (SOCS1, SOCS2, SOCS3, SOCS4, SOCS5, SOCS7, SOCS6); BCL2; BCL2L1; MCL1/123628160 [MCL1]; PIM1; MYC; CCND1/CCND2/CCND3; CDKN1A; 123643320 [AOX]/123643621 [AOX]/123643919 [AOX]; GFAP
CISH -| STAT1 group; STAT5B/123620959 [STAT5A]; STAT1/STAT3/STAT6; STAT3; STAT3/STAT4; STAT3/STAT5B/123620959 [STAT5A]; STAT1/STAT2; STAT1/STAT3
STAT3 ... STAT3
STAT3 => CISH; SOCS1 group; BCL2; BCL2L1; MCL1/123628160 [MCL1]; PIM1; MYC; CCND1/CCND2/CCND3; CDKN1A; 123643320 [AOX]/123643621 [AOX]/123643919 [AOX]; GFAP
SOCS1 group -| JAK1/JAK3; JAK2; the complex of JAK1/JAK2 + TYK2; the complex of JAK1/JAK3 + TYK2; the complex of JAK2 + TYK2; the complex of JAK1 + TYK2; JAK1/JAK2
JAK1/JAK3 -> PTPN11; PIK3CB group (PIK3CB, PIK3CA, PIK3CD, PIK3R2, PIK3R1, 123634187 [PIK3R1_2_3]) (phosphorylation)
PIK3CB group -> AKT2/AKT3/AKT1 (indirect effect)
AKT2/AKT3/AKT1 -> MTOR (indirect effect)
the complex of JAK1/JAK3 + TYK2 -> PTPN11; PIK3CB group (phosphorylation)
the complex of JAK1/JAK2 + TYK2 -> PTPN11; PIK3CB group (phosphorylation)
JAK2 -> PTPN11; PIK3CB group (phosphorylation)
the complex of JAK1 + TYK2 -> PTPN11; PIK3CB group (phosphorylation)
the complex of JAK2 + TYK2 -> PTPN11; PIK3CB group (phosphorylation)
JAK1/JAK2 -> PTPN11; PIK3CB group (phosphorylation)
STAT1/STAT3/STAT6 ... STAT1/STAT3/STAT6
STAT1/STAT3/STAT6 => CISH; SOCS1 group; BCL2; BCL2L1; MCL1/123628160 [MCL1]; PIM1; MYC; CCND1/CCND2/CCND3; CDKN1A; 123643320 [AOX]/123643621 [AOX]/123643919 [AOX]; GFAP
STAT5B/123620959 [STAT5A] ... STAT5B/123620959 [STAT5A]
STAT5B/123620959 [STAT5A] => CISH; SOCS1 group; BCL2; BCL2L1; MCL1/123628160 [MCL1]; PIM1; MYC; CCND1/CCND2/CCND3; CDKN1A; 123643320 [AOX]/123643621 [AOX]/123643919 [AOX]; GFAP
STAT1/STAT2 ... STAT1/STAT2
STAT1/STAT2 => CISH; SOCS1 group; BCL2; BCL2L1; MCL1/123628160 [MCL1]; PIM1; MYC; CCND1/CCND2/CCND3; CDKN1A; 123643320 [AOX]/123643621 [AOX]/123643919 [AOX]; GFAP
STAT3/STAT5B/123620959 [STAT5A] ... STAT3/STAT5B/123620959 [STAT5A]
STAT3/STAT5B/123620959 [STAT5A] => CISH; SOCS1 group; BCL2; BCL2L1; MCL1/123628160 [MCL1]; PIM1; MYC; CCND1/CCND2/CCND3; CDKN1A; 123643320 [AOX]/123643621 [AOX]/123643919 [AOX]; GFAP
STAT3/STAT4 ... STAT3/STAT4
STAT3/STAT4 => CISH; SOCS1 group; BCL2; BCL2L1; MCL1/123628160 [MCL1]; PIM1; MYC; CCND1/CCND2/CCND3; CDKN1A; 123643320 [AOX]/123643621 [AOX]/123643919 [AOX]; GFAP
STAT1/STAT3 ... STAT1/STAT3
STAT1/STAT3 => CISH; SOCS1 group; BCL2; BCL2L1; MCL1/123628160 [MCL1]; PIM1; MYC; CCND1/CCND2/CCND3; CDKN1A; 123643320 [AOX]/123643621 [AOX]/123643919 [AOX]; GFAP
STAT1/STAT3 ... STAT1/STAT3
STAT1/STAT3 => CISH; SOCS1 group; BCL2; BCL2L1; MCL1/123628160 [MCL1]; PIM1; MYC; CCND1/CCND2/CCND3; CDKN1A; 123643320 [AOX]/123643621 [AOX]/123643919 [AOX]; GFAP
PTPN2 -| JAK1/JAK3; JAK2; the complex of JAK1/JAK2 + TYK2; the complex of JAK1/JAK3 + TYK2; the complex of JAK2 + TYK2; the complex of JAK1 + TYK2; JAK1/JAK2 (dephosphorylation)
PTPN6 -| JAK1/JAK3; JAK2; the complex of JAK1/JAK2 + TYK2; the complex of JAK1/JAK3 + TYK2; the complex of JAK2 + TYK2; the complex of JAK1 + TYK2; JAK1/JAK2 (dephosphorylation)
STAM/STAM2/123643613 [STAM] -> JAK1/JAK3; JAK2; the complex of JAK1/JAK2 + TYK2; the complex of JAK1/JAK3 + TYK2; the complex of JAK2 + TYK2; the complex of JAK1 + TYK2; JAK1/JAK2
IL5/CSF2 -> the complex of JAK2 + IL3RA group (IL3RA, IL5RA, CSF2RB, 123628075 [CSF2RA])
the complex of JAK2 + IL3RA group -> STAT5B/123620959 [STAT5A] (phosphorylation)
IL6 group (IL6, IL11, IL13, IL27, IL31, OSM, LIF, CNTF, CLCF1, 123632716 [CTF1], 123632036 [CTF2]) -> the complex of JAK1/JAK2 + IL4R group (IL4R, IL6R, IL6ST, IL11RA, IL13RA1, IL13RA2, IL27RA, IL31RA, OSMR, LIFR, CNTFR) + TYK2
the complex of JAK1/JAK2 + IL4R group + TYK2 -> STAT1/STAT3/STAT6 (phosphorylation)
IL10 group (IL10, IL19, IL22, IL20, IL24, IL26) -> the complex of IL10RA group (IL10RA, IL10RB, IL20RA, IL20RB, IL22RA1, IL22RA2) + JAK1/JAK3 + TYK2
the complex of IL10RA group + JAK1/JAK3 + TYK2 -> STAT3 (phosphorylation)
PTPN2 -| STAT1 group; STAT5B/123620959 [STAT5A]; STAT1/STAT3/STAT6; STAT3; STAT3/STAT4; STAT3/STAT5B/123620959 [STAT5A]; STAT1/STAT2; STAT1/STAT3 (dephosphorylation)
PIAS1 group (PIAS1, PIAS2, PIAS3, PIAS4) -| STAT1 group; STAT5B/123620959 [STAT5A]; STAT1/STAT3/STAT6; STAT3; STAT3/STAT4; STAT3/STAT5B/123620959 [STAT5A]; STAT1/STAT2; STAT1/STAT3
IL12A/IL12B/IL23A -> the complex of JAK2 + IL12RB1/IL12RB2/IL23R + TYK2
the complex of JAK2 + IL12RB1/IL12RB2/IL23R + TYK2 -> STAT3/STAT4 (phosphorylation)
EPO group (EPO, PRL, THPO, CSF3, LEP, 123621267 [GH]) -> the complex of JAK2 + EPOR group (EPOR, GHR, PRLR, MPL, CSF3R, LEPR)
the complex of JAK2 + EPOR group -> STAT3/STAT5B/123620959 [STAT5A] (phosphorylation)
IFNB1 group (IFNB1, IFNK, 123645632 [IFNA], 123645638 [IFNA], 123645752 [IFNA], 123645754 [IFNA], 123645755 [IFNA], 123645758 [IFNA], 123646712 [IFNA], 123624351 [IFNL1], 123624229 [IFNL2_3], 123645908 [IFNW], 123646104 [IFNW], 123646117 [IFNW], 123646250 [IFNW], 123646275 [IFNW]) -> the complex of JAK1 + IFNAR1 group (IFNAR1, IFNAR2, IFNLR1, IL10RB) + TYK2
the complex of JAK1 + IFNAR1 group + TYK2 -> STAT1/STAT2 (phosphorylation)
CREBBP/EP300 -> STAT1 group; STAT5B/123620959 [STAT5A]; STAT1/STAT3/STAT6; STAT3; STAT3/STAT4; STAT3/STAT5B/123620959 [STAT5A]; STAT1/STAT2; STAT1/STAT3
FHL1 ubiquitinates STAT1 group, STAT5B/123620959 [STAT5A], STAT1/STAT3/STAT6, STAT3, STAT3/STAT4, STAT3/STAT5B/123620959 [STAT5A], STAT1/STAT2 and STAT1/STAT3
IFNG -> the complex of JAK1/JAK2 + IFNGR1/IFNGR2
the complex of JAK1/JAK2 + IFNGR1/IFNGR2 -> STAT1/STAT3 (phosphorylation)
EGF/PDGFA/PDGFB -> the complex of JAK1/JAK2 + EGFR/PDGFRA/PDGFRB
the complex of JAK1/JAK2 + EGFR/PDGFRA/PDGFRB -> STAT1/STAT3 (phosphorylation)
IRF9 --- STAT1/STAT2
the complex of GRB2 + PTPN11 -> SOS1/SOS2
SOS1/SOS2 -> HRAS
HRAS -> RAF1

Genes:
123643320: aldehyde oxidase 4 [K00157; EC 1.2.3.1]
123643621: aldehyde oxidase 2 [K00157; EC 1.2.3.1]
123643919: aldehyde oxidase isoform X1 [K00157; EC 1.2.3.1]
PIK3CB (123629856): phosphatidylinositol 4,5-bisphosphate 3-kinase catalytic subunit beta isoform isoform X1 [K00922; EC 2.7.1.153]
PIK3CA (123630278): phosphatidylinositol 4,5-bisphosphate 3-kinase catalytic subunit alpha isoform [K00922; EC 2.7.1.153]
PIK3CD (123634506): phosphatidylinositol 4,5-bisphosphate 3-kinase catalytic subunit delta isoform [K00922; EC 2.7.1.153]
BCL2 (123621883): apoptosis regulator Bcl-2 [K02161]
123628160: induced myeloid leukemia cell differentiation protein Mcl-1-like [K02539]
MCL1 (123633922): induced myeloid leukemia cell differentiation protein Mcl-1 isoform X1 [K02539]
123634187: phosphatidylinositol 3-kinase regulatory subunit gamma [K02649]
PIK3R2 (123639706): phosphatidylinositol 3-kinase regulatory subunit beta [K02649]
PIK3R1 (123648578): phosphatidylinositol 3-kinase regulatory subunit alpha isoform X1 [K02649]
HRAS (123642937): GTPase HRas isoform X1 [K02833]
SOS1 (123636823): son of sevenless homolog 1 isoform X1 [K03099]
SOS2 (123649468): son of sevenless homolog 2 [K03099]
EGF (123627755): pro-epidermal growth factor isoform X1 [K04357]
PDGFA (123632534): platelet-derived growth factor subunit A isoform X1 [K04359]
EGFR (123647442): epidermal growth factor receptor isoform X1 [K04361; EC 2.7.10.1]
PDGFRA (123624835): platelet-derived growth factor receptor alpha [K04363; EC 2.7.10.1]
GRB2 (123650792): growth factor receptor-bound protein 2 [K04364]
RAF1 (123638125): RAF proto-oncogene serine/threonine-protein kinase isoform X1 [K04366; EC 2.7.11.1]
MYC (123644625): myc proto-oncogene protein [K04377]
JAK2 (123646669): tyrosine-protein kinase JAK2 [K04447; EC 2.7.10.2]
AKT2 (123624322): RAC-beta serine/threonine-protein kinase isoform X1 [K04456; EC 2.7.11.1]
AKT3 (123627566): RAC-gamma serine/threonine-protein kinase isoform X1 [K04456; EC 2.7.11.1]
AKT1 (123643797): RAC-alpha serine/threonine-protein kinase [K04456; EC 2.7.11.1]
CREBBP (123632318): CREB-binding protein isoform X1 [K04498; EC 2.3.1.48]
EP300 (123640316): histone acetyltransferase p300 [K04498; EC 2.3.1.48]
CCND1 (123642799): G1/S-specific cyclin-D1 isoform X1 [K04503]
BCL2L1 (123622846): bcl-2-like protein 1 [K04570]
IFNG (123640661): interferon gamma [K04687]
STAT3 (123620960): signal transducer and activator of transcription 3 isoform X1 [K04692]
IRF9 (123650803): interferon regulatory factor 9 [K04693]
SOCS1 (123632381): suppressor of cytokine signaling 1 [K04694]
SOCS2 (123639443): suppressor of cytokine signaling 2 [K04695]
SOCS3 (123620460): suppressor of cytokine signaling 3 [K04696]
SOCS4 (123648892): suppressor of cytokine signaling 4 [K04697]
SOCS5 (123636885): suppressor of cytokine signaling 5 [K04698]
SOCS7 (123620801): suppressor of cytokine signaling 7 [K04699]
SOCS6 (123621643): suppressor of cytokine signaling 6 [K04699]
CISH (123623229): cytokine-inducible SH2-containing protein isoform X1 [K04701]
PIM1 (123631841): serine/threonine-protein kinase pim-1 isoform X1 [K04702; EC 2.7.11.1]
STAM (123625692): signal transducing adapter molecule 1 isoform X1 [K04705]
123643613: LOW QUALITY PROTEIN: signal transducing adapter molecule 2-like [K04705]
STAM2 (123643663): signal transducing adapter molecule 2 isoform X1 [K04705]
PIAS1 (123631749): E3 SUMO-protein ligase PIAS1 [K04706; EC 2.3.2.-]
IL3RA (123628072): interleukin-3 receptor subunit alpha isoform X1 [K04737]
CSF2RB (123639302): cytokine receptor common subunit beta [K04738]
IL6R (123634024): interleukin-6 receptor subunit alpha isoform X1 [K05055]
IL11RA (123646183): interleukin-11 receptor subunit alpha isoform X1 [K05056]
OSMR (123648057): oncostatin-M-specific receptor subunit beta isoform X1 [K05057]
LIFR (123648596): leukemia inhibitory factor receptor [K05058]
CNTFR (123646195): ciliary neurotrophic factor receptor subunit alpha isoform X1 [K05059]
IL6ST (123647990): interleukin-6 receptor subunit beta isoform X1 [K05060]
CSF3R (123635757): granulocyte colony-stimulating factor receptor isoform X1 [K05061]
LEPR (123635554): leptin receptor isoform X1 [K05062]
IL12RB1 (123639640): interleukin-12 receptor subunit beta-1 isoform X1 [K05063]
IL12RB2 (123635541): interleukin-12 receptor subunit beta-2 [K05064]
IL23R (123635542): interleukin-23 receptor [K05065]
123628075: granulocyte-macrophage colony-stimulating factor receptor subunit alpha-like isoform X1 [K05066]
IL5RA (123623052): interleukin-5 receptor subunit alpha isoform X1 [K05067]
IL2RA (123623027): interleukin-2 receptor subunit alpha isoform X1 [K05068]
IL2RB (123639296): interleukin-2 receptor subunit beta [K05069]
IL2RG (123628744): cytokine receptor common subunit gamma [K05070]
IL4R (123632505): interleukin-4 receptor subunit alpha isoform X1 [K05071]
IL7R (123647965): interleukin-7 receptor subunit alpha isoform X1 [K05072]
IL9R (123631382): interleukin-9 receptor isoform X1 [K05073]
IL15RA (123623028): interleukin-15 receptor subunit alpha isoform X1 [K05074]
IL21R (123632507): interleukin-21 receptor [K05075]
IL13RA1 (123628771): interleukin-13 receptor subunit alpha-1 [K05076]
IL13RA2 (123628095): interleukin-13 receptor subunit alpha-2 [K05077]
CRLF2 (123628076): cytokine receptor-like factor 2 [K05078]
EPOR (123634704): erythropoietin receptor [K05079]
GHR (123648039): growth hormone receptor [K05080]
PRLR (123648111): prolactin receptor isoform X1 [K05081]
MPL (123634249): thrombopoietin receptor [K05082]
PDGFRB (123638073): platelet-derived growth factor receptor beta isoform X1 [K05089; EC 2.7.10.1]
IFNAR1 (123630696): interferon alpha/beta receptor 1 [K05130]
IFNAR2 (123630694): interferon alpha/beta receptor 2 isoform X1 [K05131]
IFNGR1 (123633306): interferon gamma receptor 1 [K05132]
IFNGR2 (123630699): interferon gamma receptor 2 [K05133]
IL10RA (123641528): interleukin-10 receptor subunit alpha [K05134]
IL10RB (123630695): interleukin-10 receptor subunit beta [K05135]
IL20RA (123633305): interleukin-20 receptor subunit alpha isoform X1 [K05136]
IL20RB (123641316): interleukin-20 receptor subunit beta [K05137]
IL22RA1 (123634410): interleukin-22 receptor subunit alpha-1 [K05138]
IL22RA2 (123632247): interleukin-22 receptor subunit alpha-2 [K05139]
IFNLR1 (123634409): interferon lambda receptor 1 [K05140]
IL6 (123646908): interleukin-6 [K05405]
IL12A (123646097): interleukin-12 subunit alpha [K05406]
123645632: interferon alpha [K05414]
123645638: interferon alpha [K05414]
123645752: interferon alpha [K05414]
123645754: interferon alpha [K05414]
123645755: interferon alpha [K05414]
123645758: interferon alpha [K05414]
123646712: interferon alpha [K05414]
IFNB1 (123646249): interferon beta [K05415]
IL11 (123624701): interleukin 11 [K05417]
OSM (123625829): oncostatin-M [K05418]
LIF (123625828): leukemia inhibitory factor [K05419]
CNTF (123642729): ciliary neurotrophic factor [K05420]
CLCF1 (123642858): cardiotrophin-like cytokine factor 1 [K05421]
123632716: cardiotrophin 1 [K05422]
CSF3 (123620853): granulocyte colony-stimulating factor [K05423]
LEP (123647019): leptin [K05424]
IL12B (123638007): interleukin-12 subunit beta [K05425]
IL23A (123639651): interleukin-23 subunit alpha [K05426]
CSF2 (123637744): granulocyte-macrophage colony-stimulating factor [K05427]
IL5 (123637751): interleukin-5 [K05428]
IL2 (123637712): interleukin-2 [K05429]
IL4 (123637755): interleukin-4 isoform X1 [K05430]
IL7 (123644763): interleukin-7 isoform X1 [K05431]
IL9 (123638848): interleukin 9 [K05432]
IL15 (123638542): interleukin-15 [K05433]
IL21 (123637711): interleukin-21 isoform X1 [K05434]
IL13 (123638705): interleukin-13 [K05435]
TSLP (123648182): thymic stromal lymphopoietin [K05436]
EPO (123631644): erythropoietin isoform X1 [K05437]
123621267: growth hormone [K05438]
PRL (123638329): prolactin [K05439]
123645908: interferon omega [K05440]
123646104: interferon omega [K05440]
123646117: interferon omega [K05440]
123646250: interferon omega [K05440]
123646275: interferon omega [K05440]
IFNK (123645681): interferon kappa [K05441]
IL10 (123627137): interleukin-10 isoform X1 [K05443]
IL19 (123627139): interleukin-19 [K05444]
IL22 (123640659): interleukin-22 [K05445]
IL26 (123640660): interleukin 26 [K05446]
123624351: interferon lambda 1 [K05447]
GFAP (123621054): glial fibrillary acidic protein isoform X1 [K05640]
PTPN6 (123640090): tyrosine-protein phosphatase non-receptor type 6 isoform X1 [K05697; EC 3.1.3.48]
CDKN1A (123632883): cyclin-dependent kinase inhibitor 1 [K06625]
THPO (123630336): thrombopoietin isoform X1 [K06854]
MTOR (123634479): serine/threonine-protein kinase mTOR [K07203; EC 2.7.11.1]
PTPN11 (123626029): tyrosine-protein phosphatase non-receptor type 11 isoform X1 [K07293; EC 3.1.3.48]
CCND2 (123640152): G1/S-specific cyclin-D2 [K10151]
CCND3 (123631868): G1/S-specific cyclin-D3 isoform X1 [K10152]
JAK1 (123635562): tyrosine-protein kinase JAK1 [K11217; EC 2.7.10.2]
JAK3 (123639564): tyrosine-protein kinase JAK3 isoform X1 [K11218; EC 2.7.10.2]
TYK2 (123634210): non-receptor tyrosine-protein kinase TYK2 isoform X1 [K11219; EC 2.7.10.2]
STAT1 (123643619): signal transducer and activator of transcription 1-alpha/beta [K11220]
STAT2 (123639648): signal transducer and activator of transcription 2 [K11221]
STAT4 (123643618): signal transducer and activator of transcription 4 [K11222]
123620959: signal transducer and activator of transcription 5A [K11223]
STAT5B (123620957): signal transducer and activator of transcription 5B isoform X1 [K11224]
STAT6 (123639619): signal transducer and activator of transcription 6 isoform X1 [K11225]
FHL1 (123628856): four and a half LIM domains protein 1 [K14365]
PIAS2 (123621515): E3 SUMO-protein ligase PIAS2 isoform X1 [K16063; EC 2.3.2.-]
PIAS3 (123633873): E3 SUMO-protein ligase PIAS3 isoform X1 [K16064; EC 2.3.2.-]
PIAS4 (123633827): E3 SUMO-protein ligase PIAS4 [K16065; EC 2.3.2.27]
PDGFB (123639237): platelet-derived growth factor subunit B isoform X1 [K17386]
PTPN2 (123621841): tyrosine-protein phosphatase non-receptor type 2 isoform X1 [K18026; EC 3.1.3.48]
IL27RA (123637703): interleukin-27 receptor subunit alpha isoform X1 [K19598]
IL27 (123632785): interleukin-27 subunit alpha [K22629]
IL31RA (123647988): interleukin-31 receptor subunit alpha isoform X1 [K22630]
IL31 (123625983): interleukin 31 [K22631]
IL20 (123627140): interleukin-20 isoform X1 [K22667]
IL24 (123626857): interleukin-24 [K22668]
123624229: interferon lambda 2/3 [K22669]
123632036: cardiotrophin 2 [K24382]
